Organism: Mus musculus (translated from human by orthology)

Regulation collected from pathway and interaction resources:
Znf521 (Zinc finger protein 521) inhibits [this gene product] [HPRD, SIGNOR; PMID 14630787]
[this gene product] ([this gene product]) induces transcription of [this gene product] [ExTRI, NTNU.Curated, ReMap, DoRothEA confidence D; PMID 10553071, 17101802, 18466304]
Stat5a (Signal transducer and activator of transcription 5A) induces transcription of [this gene product] [ExTRI, Pavlidis2021, ReMap, DoRothEA confidence D; PMID 12811842, 17101802]
Ar (Androgen receptor) regulates transcription of [this gene product] [HTRIdb; PMID 20610535]
Cebpb (CCAAT/enhancer-binding protein beta) induces transcription of [this gene product] [ExTRI, ReMap, TFactS, DoRothEA confidence D; PMID 17060461]
Cebpd (CCAAT/enhancer-binding protein delta) induces transcription of [this gene product] [TFactS; PMID 17060461]
Eomes (Eomesodermin homolog) represses transcription of [this gene product] [Pavlidis2021; PMID 22735158]
Ets1 (Protein C-ets-1) induces transcription of [this gene product] [ExTRI, NTNU.Curated, PAZAR, Pavlidis2021, DoRothEA confidence D; PMID 17101802]
Foxp3 (Forkhead box protein P3) regulates transcription of [this gene product] [HTRIdb; PMID 20554955]
Pax5 (Paired box protein Pax-5) induces transcription of [this gene product] [ExTRI, Pavlidis2021, ReMap, DoRothEA confidence D; PMID 17101802]
Spi1 (Transcription factor PU.1) induces transcription of [this gene product] [ExTRI, Pavlidis2021, ReMap, DoRothEA confidence D; PMID 17101802]
Binding partners, no direction known: Atpaf2 [HINT, HuRI, IntAct; PMID 25910212, 25416956, 32296183]; [this gene product] [HINT, HPRD; PMID 20592035, 14594818, 8497258]; Znf423 [HPRD, SPIKE; PMID 9151733, 16713569]

Target: Ebf1
Identifier: Q07802
Protein name: Transcription factor COE1